One subsystem of EMBL GEMs Prevotella fusca JCM 17724 W1435, a genome-scale metabolic model of Prevotella fusca JCM 17724 W1435: 6 reactions and 8 genes.
The model file names no subsystems; reactions are grouped by the subsystem or pathway that their identifiers have in BiGG, VMH, KEGG or MetaCyc, so a group may be only a fragment of its pathway.

reaction | equation | compartment | EC | gene rule | PMID
Acetate kinase | Acetate + ATP <=> Acetyl phosphate + ADP | cytosol | 2.7.2.15 | WP_025077820.1 or WP_025078975.1 | -
Phosphotransacetylase | Acetyl-CoA + Phosphate <=> Acetyl phosphate + CoA | cytosol | 2.3.1.8 | WP_025077821.1 or WP_050696013.1 | -
Lactate racemase | L-Lactate <=> D-Lactate | cytosol | 5.1.2.1 | - | -
D-lactate dehydrogenase | D-Lactate + NAD+ <=> H+ + NADH + Pyruvate | cytosol | 1.1.1.28 | WP_050696018.1 | -
Pyruvate formate lyase | CoA + Pyruvate => Acetyl-CoA + Formate | cytosol | 2.3.1.54 | WP_025078082.1 or (WP_025078082.1 and WP_050696512.1) | -
Oxaloacetate decarboxylase | H+ + Oxaloacetate => CO2 + Pyruvate | cytosol | 4.1.1.3 | WP_050696432.1 | -

Genes: WP_025077820.1, WP_025078975.1, WP_050696018.1, WP_050696432.1, WP_025078082.1, WP_050696512.1, WP_025077821.1, WP_050696013.1

Subsystem: Pyruvate metabolism